A KEGG organism pathway
Organism: Flaviflexus salsibiostraticola (Prokaryotes > Bacteria > Actinomycetota > Flaviflexus)
The steps and any description are KEGG's general ones. This genome's genes are matched to them by orthology.

Reactions
di-trans,poly-cis-Undecaprenyl diphosphate => di-trans,poly-cis-Undecaprenyl phosphate. di-trans,poly-cis-Undecaprenyl diphosphate + H2O <=> di-trans,poly-cis-Undecaprenyl phosphate + Orthophosphate (R05627, EC 3.6.1.27). Catalysed by undecaprenyl-diphosphatase: EJO69_01705.
UDP-N-acetyl-D-glucosamine + di-trans,poly-cis-Undecaprenyl phosphate => N-Acetyl-alpha-D-glucosaminyl-diphospho-ditrans,octacis-undecaprenol. UDP-N-acetyl-D-glucosamine + di-trans,poly-cis-Undecaprenyl phosphate <=> N-Acetyl-alpha-D-glucosaminyl-diphospho-ditrans,octacis-undecaprenol + UMP (R12859, EC 2.7.8.33). Catalysed by UDP-GlcNAc:undecaprenyl-phosphate/decaprenyl-phosphate GlcNAc-1-phosphate transferase: EJO69_06010.

Other genes on the map
EJO69_09345: hypothetical protein [K01005; EC 2.7.8.-]

Name of this pathway: Teichoic acid biosynthesis - Flaviflexus salsibiostraticola
KEGG pathway fsl00552
Class: Metabolism > Glycan biosynthesis and metabolism

Teichoic acids (TAs) are a class of cell surface glycopolymers found in the cell wall of Gram-positive bacteria. They are anionic polymers consisting of glycerol phosphate (GroP) or ribitol phosphate (RboP) repeat units linked by phosphodiester bonds. There are two types of teichoic acids: wall teichoic acid (WTA), which is attached to peptidoglycan by a disaccharide linkage unit, and lipoteichoic acid (LTA), which is attached to the plasma membrane by the Glc-DAG anchor. The repat units of both WTA and LTA may further be modified by glycosyl residues and/or D-alanine esters, generating structural variations.
